Organism: Magnetospirillum gryphiswaldense MSR-1. Proteins placed by automatic annotation (unreviewed entries).

Sub-pathway: D-glycero-alpha-D-manno-heptose 7-phosphate and D-glycero-beta-D-manno-heptose 7-phosphate from sedoheptulose 7-phosphate
Step 1 of 1: D-sedoheptulose-7-phosphate isomerase (EC 5.3.1.28). Genes: gmhA (MGMSRv2__3470, V6F593)
  2 D-sedoheptulose 7-phosphate = D-glycero-alpha-D-manno-heptose 7-phosphate + D-glycero-beta-D-manno-heptose 7-phosphate [RHEA:27489]

Pathway: D-glycero-D-manno-heptose 7-phosphate biosynthesis (carbohydrate biosynthesis) in Magnetospirillum gryphiswaldense MSR-1.
